Terpenoid backbone biosynthesis - Rhodobacterales bacterium HKCCA1288
KEGG pathway rbx00900
Organism: Rhodobacterales bacterium HKCCA1288 (Prokaryotes > Bacteria > Alphaproteobacteria > unclassified Rhodobacterales)
Projected from a reference pathway through KEGG orthologs, so not all of it need apply to this organism.
Class: Metabolism > Metabolism of terpenoids and polyketides

Terpenoids, also known as isoprenoids, are a large class of natural products consisting of isoprene (C5) units. There are two biosynthetic pathways, the mevalonate pathway and the non-mevalonate pathway or the MEP/DOXP pathway, for the terpenoid building blocks: isopentenyl diphosphate (IPP) and dimethylallyl diphosphate (DMAPP). The action of prenyltransferases then generates higher-order building blocks: geranyl diphosphate (GPP), farsenyl diphosphate (FPP), and geranylgeranyl diphosphate (GGPP), which are the precursors of monoterpenoids (C10), sesquiterpenoids (C15), and diterpenoids (C20), respectively. Condensation of these building blocks gives rise to the precursors of sterols (C30) and carotenoids (C40). The MEP/DOXP pathway is absent in higher animals and fungi, but in green plants the MEP/DOXP and mevalonate pathways co-exist in separate cellular compartments. The MEP/DOXP pathway, operating in the plastids, is responsible for the formation of essential oil monoterpenes and linalyl acetate, some sesquiterpenes, diterpenes, and carotenoids and phytol. The mevalonate pathway, operating in the cytosol, gives rise to triterpenes, sterols, and most sesquiterpenes.

C5 isoprenoid biosynthesis, non-mevalonate pathway (module M00096, complete in this genome):
Step 1: D-Glyceraldehyde 3-phosphate + Pyruvate <=> 1-Deoxy-D-xylulose 5-phosphate. Pyruvate + D-Glyceraldehyde 3-phosphate <=> 1-Deoxy-D-xylulose 5-phosphate + CO2 (R05636, EC 2.2.1.7). Catalysed by 1-deoxy-D-xylulose-5-phosphate synthase: I3V23_09435, I3V23_10215.
Step 2: 1-Deoxy-D-xylulose 5-phosphate => 2-C-Methyl-D-erythritol 4-phosphate. 2-C-Methyl-D-erythritol 4-phosphate + NADP+ <=> 1-Deoxy-D-xylulose 5-phosphate + NADPH + H+ (R05688, EC 1.1.1.267). Catalysed by 1-deoxy-D-xylulose-5-phosphate reductoisomerase: I3V23_03030.
Step 3: 2-C-Methyl-D-erythritol 4-phosphate => 4-(Cytidine 5'-diphospho)-2-C-methyl-D-erythritol. 2-C-Methyl-D-erythritol 4-phosphate + CTP <=> 4-(Cytidine 5'-diphospho)-2-C-methyl-D-erythritol + Diphosphate (R05633, EC 2.7.7.60). Catalysed by 2-C-methyl-D-erythritol 4-phosphate cytidylyltransferase / 2-C-methyl-D-erythritol 2,4-cyclodiphosphate synthase: I3V23_02810.
Step 4: 4-(Cytidine 5'-diphospho)-2-C-methyl-D-erythritol => 2-Phospho-4-(cytidine 5'-diphospho)-2-C-methyl-D-erythritol. 4-(Cytidine 5'-diphospho)-2-C-methyl-D-erythritol + ATP <=> 2-Phospho-4-(cytidine 5'-diphospho)-2-C-methyl-D-erythritol + ADP (R05634, EC 2.7.1.148). Catalysed by 4-diphosphocytidyl-2-C-methyl-D-erythritol kinase: I3V23_08405.
Step 5: 2-Phospho-4-(cytidine 5'-diphospho)-2-C-methyl-D-erythritol => 2-C-Methyl-D-erythritol 2,4-cyclodiphosphate. 2-Phospho-4-(cytidine 5'-diphospho)-2-C-methyl-D-erythritol <=> 2-C-Methyl-D-erythritol 2,4-cyclodiphosphate + CMP (R05637, EC 4.6.1.12). Catalysed by 2-C-methyl-D-erythritol 4-phosphate cytidylyltransferase / 2-C-methyl-D-erythritol 2,4-cyclodiphosphate synthase: I3V23_02810.
Step 6: 2-C-Methyl-D-erythritol 2,4-cyclodiphosphate => 1-Hydroxy-2-methyl-2-butenyl 4-diphosphate. 2-C-Methyl-D-erythritol 2,4-cyclodiphosphate + 2 Reduced ferredoxin <=> 1-Hydroxy-2-methyl-2-butenyl 4-diphosphate + H2O + 2 Oxidized ferredoxin (R08689, EC 1.17.7.1). Catalysed by (E)-4-hydroxy-3-methylbut-2-enyl-diphosphate synthase: ispG (I3V23_03375). Alternatively: 1-Hydroxy-2-methyl-2-butenyl 4-diphosphate + H2O + Oxidized flavodoxin <=> 2-C-Methyl-D-erythritol 2,4-cyclodiphosphate + Reduced flavodoxin (R10859, EC 1.17.7.3). Catalysed by (E)-4-hydroxy-3-methylbut-2-enyl-diphosphate synthase: ispG.
Step 7: 1-Hydroxy-2-methyl-2-butenyl 4-diphosphate => Isopentenyl diphosphate. 1-Hydroxy-2-methyl-2-butenyl 4-diphosphate + 2 Reduced ferredoxin + 2 H+ <=> Isopentenyl diphosphate + 2 Oxidized ferredoxin + H2O (R05884, EC 1.17.7.4). Catalysed by 4-hydroxy-3-methylbut-2-en-1-yl diphosphate reductase: ispH (I3V23_10240).
Step 8: Isopentenyl diphosphate <=> Dimethylallyl diphosphate (R01123, EC 5.3.3.2). Catalysed by isopentenyl-diphosphate Delta-isomerase: idi (I3V23_09440).

C10-C20 isoprenoid biosynthesis, bacteria (module M00364, complete in this genome):
Step 1: Dimethylallyl diphosphate + Isopentenyl diphosphate => Geranyl diphosphate. Dimethylallyl diphosphate + Isopentenyl diphosphate <=> Diphosphate + Geranyl diphosphate (R01658, EC 2.5.1.1). Catalysed by farnesyl diphosphate synthase: I3V23_10210; geranylgeranyl diphosphate synthase, type II: I3V23_09375.
Step 2: Geranyl diphosphate + Isopentenyl diphosphate => trans,trans-Farnesyl diphosphate. Geranyl diphosphate + Isopentenyl diphosphate <=> Diphosphate + trans,trans-Farnesyl diphosphate (R02003, EC 2.5.1.10). Catalysed by farnesyl diphosphate synthase: I3V23_10210; geranylgeranyl diphosphate synthase, type II: I3V23_09375.
Step 3: trans,trans-Farnesyl diphosphate + Isopentenyl diphosphate => Geranylgeranyl diphosphate. trans,trans-Farnesyl diphosphate + Isopentenyl diphosphate <=> Diphosphate + Geranylgeranyl diphosphate (R02061, EC 2.5.1.29). Catalysed by geranylgeranyl diphosphate synthase, type II: I3V23_09375.

Further reactions:
  Acetyl-CoA <=> Acetoacetyl-CoA. 2 Acetyl-CoA <=> CoA + Acetoacetyl-CoA (R00238, EC 2.3.1.9). Catalysed by acetyl-CoA C-acetyltransferase: I3V23_08435.
  1-Hydroxy-2-methyl-2-butenyl 4-diphosphate => Dimethylallyl diphosphate. Dimethylallyl diphosphate + 2 Oxidized ferredoxin + H2O <=> 1-Hydroxy-2-methyl-2-butenyl 4-diphosphate + 2 Reduced ferredoxin + 2 H+ (R08210, EC 1.17.7.4). Catalysed by 4-hydroxy-3-methylbut-2-en-1-yl diphosphate reductase: ispH.
  trans,trans-Farnesyl diphosphate => di-trans,poly-cis-Undecaprenyl diphosphate. trans,trans-Farnesyl diphosphate + 8 Isopentenyl diphosphate <=> di-trans,poly-cis-Undecaprenyl diphosphate + 8 Diphosphate (R06447, EC 2.5.1.31). Catalysed by undecaprenyl diphosphate synthase: I3V23_03040.
  trans,trans-Farnesyl diphosphate => all-trans-Octaprenyl diphosphate. trans,trans-Farnesyl diphosphate + 5 Isopentenyl diphosphate <=> all-trans-Octaprenyl diphosphate + 5 Diphosphate (R09248, EC 2.5.1.90). Catalysed by octaprenyl-diphosphate synthase: I3V23_08410.
  Geranylgeranyl diphosphate => Phytyl diphosphate. Geranylgeranyl diphosphate + 3 H+ + 3 NADPH <=> Phytyl diphosphate + 3 NADP+ (R02063, EC 1.3.1.83). Catalysed by geranylgeranyl diphosphate/geranylgeranyl-bacteriochlorophyllide a reductase: I3V23_09445.

Modules complete in this genome:
  C10-C20 isoprenoid biosynthesis, bacteria (M00364)
  C5 isoprenoid biosynthesis, non-mevalonate pathway (M00096)
